Fatty acid metabolism in Bison bison bison

Class: Lipid metabolism. Proteins placed by automatic annotation (unreviewed entries).

Member: palmitoyl-CoA hydrolase (EC 3.1.2.2). Genes: ACOT11 (A0A6P3HS28)
  hexadecanoyl-CoA + H2O = hexadecanoate + CoA + H(+) [RHEA:16645]
  tetradecanoyl-CoA + H2O = tetradecanoate + CoA + H(+) [RHEA:40119]
  dodecanoyl-CoA + H2O = dodecanoate + CoA + H(+) [RHEA:30135]
  butanoyl-CoA + H2O = butanoate + CoA + H(+) [RHEA:40111]
Member: unspecific monooxygenase (EC 1.14.14.1). Genes: LOC104984098 (A0A6P3H078), LOC104990182 (A0A6P3HE20)
  an organic molecule + reduced [NADPH--hemoprotein reductase] + O2 = an alcohol + oxidized [NADPH--hemoprotein reductase] + H2O + H(+) [RHEA:17149]
  (5Z,8Z,11Z,14Z,17Z)-eicosapentaenoate + reduced [NADPH--hemoprotein reductase] + O2 = 19-hydroxy-(5Z,8Z,11Z,14Z,17Z)-eicosapentaenoate + oxidized [NADPH--hemoprotein reductase] + H2O + H(+) [RHEA:39787]
  (5Z,8Z,11Z)-eicosatrienoate + reduced [NADPH--hemoprotein reductase] + O2 = 19-hydroxy-(5Z,8Z,11Z)-eicosatrienoate + oxidized [NADPH--hemoprotein reductase] + H2O + H(+) [RHEA:50076]
  dodecanoate + reduced [NADPH--hemoprotein reductase] + O2 = 11-hydroxydodecanoate + oxidized [NADPH--hemoprotein reductase] + H2O + H(+) [RHEA:39751]
  (4Z,7Z,10Z,13Z,16Z,19Z)-docosahexaenoate + reduced [NADPH--hemoprotein reductase] + O2 = 21-hydroxy-(4Z,7Z,10Z,13Z,16Z,19Z)-docosahexaenoate + oxidized [NADPH--hemoprotein reductase] + H2O + H(+) [RHEA:50088]
  tetradecanoate + reduced [NADPH--hemoprotein reductase] + O2 = 13-hydroxytetradecanoate + oxidized [NADPH--hemoprotein reductase] + H2O + H(+) [RHEA:50096]
Member. Genes: ACOT11 (A0A6P3HS37)
  butanoyl-CoA + H2O = butanoate + CoA + H(+) [RHEA:40111]
Member: acetyl-CoA hydrolase (EC 3.1.2.1). Genes: ACOT12 (A0A6P3J5F4)
  butanoyl-CoA + H2O = butanoate + CoA + H(+) [RHEA:40111]
  hexanoyl-CoA + H2O = hexanoate + CoA + H(+) [RHEA:40115]
  acetyl-CoA + H2O = acetate + CoA + H(+) [RHEA:20289]
Other members. Genes: TMEM189 (A0A6P3H2S7)
